Branched-chain amino acid metabolism in Malus domestica

Organism: Malus domestica. PlantSEED functional roles with their genes and reactions; genes were assigned by protein similarity to curated Arabidopsis enzymes.

Methionine gamma-lyase (EC 4.4.1.11)
  genes: MDP0000262520, MDP0000709006
  H2O + L-Methionine <=> NH3 + 2-Oxobutyrate + MTTL
Acetolactate synthase large subunit (EC 2.2.1.6)
  genes: MDP0000621545, MDP0000715451
  2 Pyruvate + H+ => CO2 + (S)-2-Acetolactate
  Pyruvate + H+ + 2-Oxobutyrate => CO2 + 2-Aceto-2-hydroxybutanoate
Acetolactate synthase small subunit (EC 2.2.1.6)
  genes: MDP0000701398, MDP0000309227, MDP0000295777, MDP0000297875, MDP0000291574, MDP0000159273, MDP0000192120, MDP0000647255
  2 Pyruvate + H+ => CO2 + (S)-2-Acetolactate
  Pyruvate + H+ + 2-Oxobutyrate => CO2 + 2-Aceto-2-hydroxybutanoate
Ketol-acid reductoisomerase (EC 1.1.1.86)
  genes: MDP0000234363, MDP0000211028, MDP0000668373, MDP0000781460, MDP0000552989, MDP0000293019, MDP0000301987, MDP0000163713, MDP0000137958, MDP0000119932
  NADPH + H+ + 2-Aceto-2-hydroxybutanoate <=> NADP + 2,3-Dihydroxy-3-methylvalerate
  NADP + DIOH-ISOVALERATE <=> NADPH + H+ + (S)-2-Acetolactate
Dihydroxy-acid dehydratase (EC 4.2.1.9)
  genes: MDP0000262910
  DIOH-ISOVALERATE => H2O + 3-Methyl-2-oxobutanoate
  2,3-Dihydroxy-3-methylvalerate => H2O + 3MOP
Branched-chain alpha-keto acid dehydrogenase, E1 component, alpha subunit (EC 1.2.4.4)
  genes: MDP0000787655, MDP0000321347, MDP0000178814
  NAD + CoA + 4MOP <=> NADH + CO2 + Isovaleryl-CoA
  NAD + CoA + 3MOP <=> NADH + CO2 + 2-Methylbutyryl-CoA
  NAD + CoA + 3-Methyl-2-oxobutanoate <=> NADH + CO2 + Isobutyryl-CoA
Branched-chain alpha-keto acid dehydrogenase, E1 component, beta subunit (EC 1.2.4.4)
  genes: MDP0000124047, MDP0000267933, MDP0000163274, MDP0000296399
  NAD + CoA + 4MOP <=> NADH + CO2 + Isovaleryl-CoA
  NAD + CoA + 3MOP <=> NADH + CO2 + 2-Methylbutyryl-CoA
  NAD + CoA + 3-Methyl-2-oxobutanoate <=> NADH + CO2 + Isobutyryl-CoA
Dihydrolipoamide acyltransferase component of branched-chain alpha-keto acid dehydrogenase complex (EC 2.3.1.168)
  genes: MDP0000201131, MDP0000257950, MDP0000689745, MDP0000293588, MDP0000173822
  NAD + CoA + 4MOP <=> NADH + CO2 + Isovaleryl-CoA
  NAD + CoA + 3MOP <=> NADH + CO2 + 2-Methylbutyryl-CoA
  NAD + CoA + 3-Methyl-2-oxobutanoate <=> NADH + CO2 + Isobutyryl-CoA
Dihydrolipoamide dehydrogenase of branched-chain alpha-keto acid dehydrogenase (EC 1.8.1.4)
  genes: MDP0000654164, MDP0000897124, MDP0000119941, MDP0000295277
  NAD + CoA + 4MOP <=> NADH + CO2 + Isovaleryl-CoA
  NAD + CoA + 3MOP <=> NADH + CO2 + 2-Methylbutyryl-CoA
  NAD + CoA + 3-Methyl-2-oxobutanoate <=> NADH + CO2 + Isobutyryl-CoA
Threonine dehydratase biosynthetic (EC 4.3.1.19)
  genes: MDP0000262520, MDP0000709006
  L-Threonine => NH3 + 2-Oxobutyrate
Branched-chain amino acid aminotransferase (EC 2.6.1.42)
  genes: MDP0000258718, MDP0000380530, MDP0000322776, MDP0000254621, MDP0000313378, MDP0000309960, MDP0000160474
  2-Oxoglutarate + L-Valine <=> L-Glutamate + 3-Methyl-2-oxobutanoate
  2-Oxoglutarate + L-Isoleucine <=> L-Glutamate + 3MOP
  2-Oxoglutarate + L-Leucine <=> L-Glutamate + 4MOP
2-isopropylmalate synthase (EC 2.3.3.13)
  genes: MDP0000135968, MDP0000212398, MDP0000554462, MDP0000620733, MDP0000193683, MDP0000453295, MDP0000123747, MDP0000469230
  CoA + H+ + 2-Isopropylmalate <=> H2O + Acetyl-CoA + 3-Methyl-2-oxobutanoate
3-isopropylmalate dehydratase large subunit (EC 4.2.1.33)
  genes: MDP0000191667, MDP0000165956, MDP0000872983, MDP0000259849, MDP0000234825
  3-Isopropylmalate <=> H2O + 2-Isopropylmaleate
  2-Isopropylmalate <=> H2O + 2-Isopropylmaleate
3-isopropylmalate dehydratase small subunit (EC 4.2.1.33)
  genes: MDP0000697468, MDP0000773166, MDP0000581661, MDP0000825285
  3-Isopropylmalate <=> H2O + 2-Isopropylmaleate
  2-Isopropylmalate <=> H2O + 2-Isopropylmaleate
3-isopropylmalate dehydrogenase (EC 1.1.1.85)
  genes: MDP0000210336
  NAD + 3-Isopropylmalate <=> NADH + H+ + 2-isopropyl-3-oxosuccinate

Class: Amino acids

MetaCyc pathways covered: L-isoleucine biosynthesis I (from threonine); L-leucine biosynthesis; L-valine biosynthesis